A KEGG organism pathway
Organism: Kingella oralis (Prokaryotes > Bacteria > Betaproteobacteria > Kingella)
The steps and any description are KEGG's general ones. This genome's genes are matched to them by orthology.
Only part of this genome's gene assignments is listed here.

Reactions:
- Phenol => 4-Hydroxybenzoate. 4-Hydroxybenzoate <=> Phenol + CO2 (R01238, EC 4.1.1.61). Catalysed by flavin prenyltransferase: H3L93_05675, H3L93_12345.

This pathway is Aminobenzoate degradation - Kingella oralis.
KEGG pathway koa00627
Class: Metabolism > Xenobiotics biodegradation and metabolism
